Target: GPR83
Organism: Homo sapiens
Evidence: text mining, prediction, high-throughput screens or automatic expansion of pathway diagrams; not curated as such by hand
Identifier: Q9NYM4
Protein name: G protein-coupled receptor 83

Text-mined or predicted regulation:
1. Transcription factors without a cited paper, each regulates transcription of GPR83: E2F1, EGR1, ESR1, GATA2 [PAZAR, DoRothEA confidence D]